AMP biosynthesis via salvage pathway in Sulfobacillus thermosulfidooxidans DSM 9293

Class: Purine metabolism. Proteins placed by automatic annotation (unreviewed entries).

Sub-pathway: AMP from ADP
Step 1 of 1: adenylate kinase (EC 2.7.4.3). Genes: adk (SAMN00768000_0796, A0A1W1WA10)
  AMP + ATP = 2 ADP [RHEA:12973]

Sub-pathway: AMP from adenine
Step 1 of 1: adenine phosphoribosyltransferase (EC 2.4.2.7). Genes: apt (SAMN00768000_2606, A0A1W1WIG6)
  AMP + diphosphate = 5-phospho-alpha-D-ribose 1-diphosphate + adenine [RHEA:16609]
